Pathway: Mycolic acid biosynthesis - Acidothermus cellulolyticus
KEGG pathway ace00074
Organism: Acidothermus cellulolyticus (Prokaryotes > Bacteria > Actinomycetota > Acidothermus)
Projected from a reference pathway through KEGG orthologs, so not all of it need apply to this organism.
Class: Metabolism > Lipid metabolism

Reactions
- Acetyl-CoA => Malonyl-CoA. ATP + Acetyl-CoA + HCO3- <=> ADP + Orthophosphate + Malonyl-CoA (R00742, EC 6.4.1.2). Catalysed by acetyl-CoA/propionyl-CoA carboxylase carboxyl transferase subunit: Acel_0874.
- Malonyl-CoA + Acyl-carrier protein => Malonyl-[acyl-carrier protein]. Malonyl-CoA + Acyl-carrier protein <=> CoA + Malonyl-[acyl-carrier protein] (R01626, EC 2.3.1.39). Catalysed by [acyl-carrier-protein] S-malonyltransferase: Acel_0878.
- Long-chain trans-2-enoyl-[acyl-carrier protein] => Long-chain acyl-[acyl-carrier protein]. Long-chain acyl-[acyl-carrier protein] + NAD+ <=> Long-chain trans-2-enoyl-[acyl-carrier protein] + NADH + H+ (R13261, EC 1.3.1.118). Catalysed by meromycolic acid enoyl-[acyl-carrier protein] reductase: Acel_1152.
- Very-long-chain trans-2-enoyl-[acyl-carrier protein] => Very-long-chain acyl-[acyl-carrier protein]. Very-long-chain acyl-[acyl-carrier protein] + NAD+ <=> Very-long-chain trans-2-enoyl-[acyl-carrier protein] + NADH + H+ (R13265, EC 1.3.1.118). Catalysed by meromycolic acid enoyl-[acyl-carrier protein] reductase: Acel_1152.
- Ultra-long-chain mono-unsaturated trans-2-enoyl-[acyl-carrier protein] => Ultra-long-chain mono-unsaturated acyl-[acyl-carrier protein]. Ultra-long-chain mono-unsaturated acyl-[acyl-carrier protein] + NAD+ <=> Ultra-long-chain mono-unsaturated trans-2-enoyl-[acyl-carrier protein] + NADH + H+ (R13269, EC 1.3.1.118). Catalysed by meromycolic acid enoyl-[acyl-carrier protein] reductase: Acel_1152.
- Ultra-long-chain di-unsaturated trans-2-enoyl-[acyl-carrier protein] => Ultra-long-chain di-unsaturated acyl-[acyl-carrier protein]. Ultra-long-chain di-unsaturated acyl-[acyl-carrier protein] + NAD+ <=> Ultra-long-chain di-unsaturated trans-2-enoyl-[acyl-carrier protein] + NADH + H+ (R13273, EC 1.3.1.118). Catalysed by meromycolic acid enoyl-[acyl-carrier protein] reductase: Acel_1152.

Other genes on the map
- Acel_0876: phosphopantetheine-binding protein [K02078]
